EMBL GEMs Cryobacterium flavum CGMCC 1 11215: Glycine, serine, alanine, and threonine metabolism
Organism: Cryobacterium flavum CGMCC 1 11215
3 reactions and 2 genes.
The model file names no subsystems; reactions are grouped by the subsystem or pathway that their identifiers have in BiGG, VMH, KEGG or MetaCyc, so a group may be only a fragment of its pathway.

- L-Homoserine + NAD+ <=> L-Aspartate 4-semialdehyde + H+ + NADH in the cytosol. HSDx (EC 1.1.1.3), encoded by WP_092341089.1.
- L-Allo-threonine => Acetaldehyde + Glycine in the cytosol. L-allo-Threonine Aldolase (EC 4.1.2.5), encoded by WP_092338238.1.
- L-Threonine => Acetaldehyde + Glycine in the cytosol. Threonine aldolase (EC 4.1.2.5), encoded by WP_092338238.1.